Organism: Cupriavidus lacunae. Proteins placed by automatic annotation (unreviewed entries).

Sub-pathway: D-glyceraldehyde 3-phosphate and glycerone phosphate from D-glucose
Step 2 of 4: glucose-6-phosphate isomerase (EC 5.3.1.9). Genes: pgi (DN412_10170, A0A370NXF5), pgi (DN412_06365, A0A370NZF4), pgi (DN412_04765, A0A370P1L6)
  alpha-D-glucose 6-phosphate = beta-D-fructose 6-phosphate [RHEA:11816]
Step 4 of 4: fructose-bisphosphate aldolase (EC 4.1.2.13). Genes: DN412_30860 (A0A370NLR7), DN412_25285 (A0A370NPI2), DN412_02570 (A0A370P1S6)
  beta-D-fructose 1,6-bisphosphate = D-glyceraldehyde 3-phosphate + dihydroxyacetone phosphate [RHEA:14729]

Sub-pathway: D-glyceraldehyde 3-phosphate from glycerone phosphate
Step 1 of 1: triose-phosphate isomerase (EC 5.3.1.1). Genes: tpiA (DN412_14575, A0A370NVE0)
  D-glyceraldehyde 3-phosphate = dihydroxyacetone phosphate [RHEA:18585]

Sub-pathway: pyruvate from D-glyceraldehyde 3-phosphate
Step 2 of 5: phosphoglycerate kinase (EC 2.7.2.3). Genes: pgk (DN412_25275, A0A370NPK8), pgk (DN412_02565, A0A370P1Z5)
  (2R)-3-phosphoglycerate + ATP = (2R)-3-phospho-glyceroyl phosphate + ADP [RHEA:14801]
Step 3 of 5: phosphoglycerate mutase (2,3-diphosphoglycerate-dependent) (EC 5.4.2.11); phosphoglycerate mutase (2,3-diphosphoglycerate-independent) (EC 5.4.2.12). Genes: gpmA (DN412_04680, A0A370P191)
  (2R)-2-phosphoglycerate = (2R)-3-phosphoglycerate [RHEA:15901]
Step 4 of 5: phosphopyruvate hydratase (EC 4.2.1.11). Genes: eno (DN412_39930, A0A370NH71), eno (DN412_11205, A0A370NX92)
  (2R)-2-phosphoglycerate = phosphoenolpyruvate + H2O [RHEA:10164]
Step 5 of 5: pyruvate kinase (EC 2.7.1.40). Genes: pyk (DN412_39935, A0A370NH26), pyk (DN412_25280, A0A370NPK5), pyk (DN412_20860, A0A370NSD0)
  pyruvate + ATP = phosphoenolpyruvate + ADP + H(+) [RHEA:18157]

Pathway: glycolysis (carbohydrate degradation) in Cupriavidus lacunae.
